MapMan bin: Nucleotide metabolism > purines > catabolism > allantoinase
Species: Acer truncatum
Database: MapMan bin assignment (PLAZA 5.0)
Identifier: 6.1.5.7
Parent bin: Nucleotide metabolism > purines > catabolism

Genes assigned to this bin (1):
- Atru.chr10.1904
